Organism: Terribacillus aidingensis. Proteins placed by automatic annotation (unreviewed entries).

Sub-pathway: D-glyceraldehyde 3-phosphate and beta-D-fructose 6-phosphate from D-ribose 5-phosphate and D-xylulose 5-phosphate (non-oxidative stage)
Step 2 of 3: transaldolase (EC 2.2.1.2). Genes: tal (SAMN05421503_0647, A0A285N4N2)
  D-sedoheptulose 7-phosphate + D-glyceraldehyde 3-phosphate = D-erythrose 4-phosphate + beta-D-fructose 6-phosphate [RHEA:17053]

Pathway: pentose phosphate pathway (carbohydrate degradation) in Terribacillus aidingensis.
